Urea degradation in Hydrocarboniclastica marina

Class: Nitrogen metabolism. Proteins placed by automatic annotation (unreviewed entries).

Sub-pathway: CO(2) and NH(3) from urea (urease route)
Step 1 of 1: urease (EC 3.5.1.5). Genes: ureA (soil367_12700, A0A4P7XI31), ureC (soil367_12710, A0A4P7XK02), ureB (soil367_12705, A0A4P7XMS8)
  urea + 2 H2O + H(+) = hydrogencarbonate + 2 NH4(+) [RHEA:20557]
